L-lysine degradation via saccharopine pathway in Thermohalobaculum xanthum

Class: Amino-acid degradation. Proteins placed by automatic annotation (unreviewed entries).

Sub-pathway: glutaryl-CoA from L-lysine
Step 6 of 6: dihydrolipoyllysine-residue succinyltransferase (EC 2.3.1.61). Genes: odhB (H0I76_15955, A0A8J7SFY8)
  N(6)-[(R)-dihydrolipoyl]-L-lysyl-[protein] + succinyl-CoA = N(6)-[(R)-S(8)-succinyldihydrolipoyl]-L-lysyl-[protein] + CoA [RHEA:15213]
